Glycerol degradation via glycerol kinase pathway in Paraburkholderia largidicola

Class: Polyol metabolism. Proteins placed by automatic annotation (unreviewed entries).

Sub-pathway: sn-glycerol 3-phosphate from glycerol
Step 1 of 1: glycerol kinase (EC 2.7.1.30). Genes: glpK (PPGU16_04540, A0A7I8BFS8)
  glycerol + ATP = sn-glycerol 3-phosphate + ADP + H(+) [RHEA:21644]
